CTP biosynthesis via de novo pathway in Nitrosomonas mobilis

Class: Pyrimidine metabolism. Proteins placed by automatic annotation (unreviewed entries).

Sub-pathway: UDP from UMP (UMPK route)
Step 1 of 1: UMP kinase (EC 2.7.4.22). Genes: pyrH (NSMM_380097, A0A1G5SE55)
  UMP + ATP = UDP + ADP [RHEA:24400]

Sub-pathway: CTP from UDP
Step 2 of 2: CTP synthase (glutamine hydrolyzing) (EC 6.3.4.2). Genes: pyrG (NSMM_470059, A0A1G5SGJ5)
  UTP + L-glutamine + ATP + H2O = CTP + L-glutamate + ADP + phosphate + 2 H(+) [RHEA:26426]
  L-glutamine + H2O = L-glutamate + NH4(+) [RHEA:15889]
  UTP + NH4(+) + ATP = CTP + ADP + phosphate + 2 H(+) [RHEA:16597]
